# External stimuli response > pathogen > pattern-triggered immunity (PTI) network > bacterial elicitor response > FLS2-BAK1 flagellin receptor complex > dynamically associated protein kinase (BIK1)

Organism: Trochodendron aralioides
Source: MapMan bin assignment (PLAZA 5.0)

Genes assigned to this bin (2):
- TAR633G0643
- TAR636G2029

Identifier: 26.9.1.1.1.3
Parent bin: External stimuli response > pathogen > pattern-triggered immunity (PTI) network > bacterial elicitor response > FLS2-BAK1 flagellin receptor complex
